AMP biosynthesis via de novo pathway in Solemya velesiana gill symbiont

Class: Purine metabolism. Proteins placed by automatic annotation (unreviewed entries).

Sub-pathway: AMP from IMP
Step 1 of 2: adenylosuccinate synthase (EC 6.3.4.4). Genes: purA (BOW51_10615, A0A1T2KSH1)
  IMP + L-aspartate + GTP = N(6)-(1,2-dicarboxyethyl)-AMP + GDP + phosphate + 2 H(+) [RHEA:15753]
Step 2 of 2: adenylosuccinate lyase (EC 4.3.2.2). Genes: BOW51_10810 (A0A1T2KS75)
  (2S)-2-[5-amino-1-(5-phospho-beta-D-ribosyl)imidazole-4-carboxamido]succinate = 5-amino-1-(5-phospho-beta-D-ribosyl)imidazole-4-carboxamide + fumarate [RHEA:23920]
  N(6)-(1,2-dicarboxyethyl)-AMP = fumarate + AMP [RHEA:16853]
